Organism: Sequoiadendron giganteum
Source: MapMan bin assignment (PLAZA 5.0)

Genes assigned to this bin (1):
- SEGI_07861

MapMan bin: Multi-process regulation > phosphatidylinositol and inositol phosphate system > biosynthesis > inositol phosphate kinase activities > bifunctional inositol pyrophosphate kinase and phosphatase (VIP)
Identifier: 27.5.1.5.5
Parent bin: Multi-process regulation > phosphatidylinositol and inositol phosphate system > biosynthesis > inositol phosphate kinase activities
